Predicted complex COG8-YML020W
Organism: Saccharomyces cerevisiae S288C
Complex Portal accession: CPX-27677

Components:
1. YML020W (Uncharacterized protein YML020W, UniProt Q03722)
2. COG8 (Conserved oligomeric Golgi complex subunit 8, UniProt Q04632)

Evidence: machine learning method evidence used in automatic assertion (ECO:0008004)